Peptidoglycan biosynthesis - Nostoc linckia
KEGG pathway nlk00550
Organism: Nostoc linckia (Prokaryotes > Bacteria > Cyanobacteriota > Nostoc)
Genes are placed on KEGG's reference pathway by orthology. The organism may not use every step.
Only part of this genome's gene assignments is listed here.
Class: Metabolism > Glycan biosynthesis and metabolism

## Reactions
UDPMurNAc(oyl-L-Ala-D-gamma-Glu-L-Lys-D-Ala-D-Ala) + di-trans,poly-cis-Undecaprenyl phosphate => MurAc(oyl-L-Ala-D-gamma-Glu-L-Lys-D-Ala-D-Ala)-diphospho-undecaprenol. UDPMurNAc(oyl-L-Ala-D-gamma-Glu-L-Lys-D-Ala-D-Ala) + di-trans,poly-cis-Undecaprenyl phosphate <=> UMP + MurAc(oyl-L-Ala-D-gamma-Glu-L-Lys-D-Ala-D-Ala)-diphospho-undecaprenol (R05629, EC 2.7.8.13). Catalysed by phospho-N-acetylmuramoyl-pentapeptide-transferase: mraY (NIES25_26290).
MurAc(oyl-L-Ala-D-gamma-Glu-L-Lys-D-Ala-D-Ala)-diphospho-undecaprenol => Undecaprenyl-diphospho-N-acetylmuramoyl-(N-acetylglucosamine)-L-alanyl-gamma-D-glutamyl-L-lysyl-D-alanyl-D-alanine. MurAc(oyl-L-Ala-D-gamma-Glu-L-Lys-D-Ala-D-Ala)-diphospho-undecaprenol + UDP-N-acetyl-alpha-D-glucosamine <=> Undecaprenyl-diphospho-N-acetylmuramoyl-(N-acetylglucosamine)-L-alanyl-gamma-D-glutamyl-L-lysyl-D-alanyl-D-alanine + UDP (R05662, EC 2.4.1.227). Catalysed by UDP-N-acetylglucosamine--N-acetylmuramyl-(pentapeptide) pyrophosphoryl-undecaprenol N-acetylglucosamine transferase: NIES25_03220.
UDP-N-acetylmuramoyl-L-alanyl-D-glutamate => UDP-N-acetylmuramoyl-L-alanyl-gamma-D-glutamyl-meso-2,6-diaminopimelate. ATP + UDP-N-acetylmuramoyl-L-alanyl-D-glutamate + meso-2,6-Diaminoheptanedioate <=> ADP + Orthophosphate + UDP-N-acetylmuramoyl-L-alanyl-gamma-D-glutamyl-meso-2,6-diaminopimelate (R02788, EC 6.3.2.13). Catalysed by UDP-N-acetylmuramoyl-L-alanyl-D-glutamate--2,6-diaminopimelate ligase: NIES25_10400.
UDP-N-acetylmuramoyl-L-alanyl-D-glutamyl-6-carboxy-L-lysyl-D-alanyl-D-alanine + di-trans,poly-cis-Undecaprenyl phosphate => Undecaprenyl-diphospho-N-acetylmuramoyl-L-alanyl-D-glutamyl-meso-2,6-diaminopimeloyl-D-alanyl-D-alanine. UDP-N-acetylmuramoyl-L-alanyl-D-glutamyl-6-carboxy-L-lysyl-D-alanyl-D-alanine + di-trans,poly-cis-Undecaprenyl phosphate <=> UMP + Undecaprenyl-diphospho-N-acetylmuramoyl-L-alanyl-D-glutamyl-meso-2,6-diaminopimeloyl-D-alanyl-D-alanine (R05630, EC 2.7.8.13). Catalysed by phospho-N-acetylmuramoyl-pentapeptide-transferase: mraY.
Undecaprenyl-diphospho-N-acetylmuramoyl-L-alanyl-D-glutamyl-meso-2,6-diaminopimeloyl-D-alanyl-D-alanine => Undecaprenyl-diphospho-N-acetylmuramoyl-(N-acetylglucosamine)-L-alanyl-D-glutamyl-meso-2,6-diaminopimeloyl-D-alanyl-D-alanine. Undecaprenyl-diphospho-N-acetylmuramoyl-L-alanyl-D-glutamyl-meso-2,6-diaminopimeloyl-D-alanyl-D-alanine + UDP-N-acetyl-alpha-D-glucosamine <=> Undecaprenyl-diphospho-N-acetylmuramoyl-(N-acetylglucosamine)-L-alanyl-D-glutamyl-meso-2,6-diaminopimeloyl-D-alanyl-D-alanine + UDP (R05032, EC 2.4.1.227). Catalysed by UDP-N-acetylglucosamine--N-acetylmuramyl-(pentapeptide) pyrophosphoryl-undecaprenol N-acetylglucosamine transferase: NIES25_03220.
D-Alanine <=> D-Alanyl-D-alanine. ATP + 2 D-Alanine <=> ADP + Orthophosphate + D-Alanyl-D-alanine (R01150, EC 6.3.2.4). Catalysed by D-alanine-D-alanine ligase: ddlB (NIES25_57910).

## Other genes on the map
NIES25_48040: peptidase M15B and M15C, D,D-carboxypeptidase VanY/endolysin [K07260; EC 3.4.17.14]
